L-methionine biosynthesis via salvage pathway in Thalassotalea litorea

Class: Amino-acid biosynthesis. Proteins placed by automatic annotation (unreviewed entries).

Sub-pathway: S-methyl-5-thio-alpha-D-ribose 1-phosphate from S-methyl-5'-thioadenosine (hydrolase route)
Step 1 of 2: adenosylhomocysteine nucleosidase (EC 3.2.2.9); methylthioadenosine nucleosidase (EC 3.2.2.16). Genes: mtnN (FE810_03800, A0A5R9IXJ2)
  S-methyl-5'-thioadenosine + H2O = 5-(methylsulfanyl)-D-ribose + adenine [RHEA:13617]
  5'-deoxyadenosine + H2O = 5-deoxy-D-ribose + adenine [RHEA:29859]
  S-adenosyl-L-homocysteine + H2O = S-(5-deoxy-D-ribos-5-yl)-L-homocysteine + adenine [RHEA:17805]
